One subsystem of Gut microbiome atlas model msp_1177, a genome-scale metabolic model of unclassified Ruminococcaceae (metagenomic species pangenome msp_1177): 6 reactions.
The model file names no subsystems; reactions are grouped by the subsystem or pathway that their identifiers have in BiGG, VMH, KEGG or MetaCyc, so a group may be only a fragment of its pathway.

- NADH + H+ + Glycerone-phosphate -> NAD + Glycerol-3-phosphate in the cytosol. sn-Glycerol-3-phosphate:NAD+ 2-oxidoreductase (EC 1.1.1.8, 1.1.1.94, 1.1.1.261), no gene assigned.
- Glycerol-3-phosphate + CDP-diacylglycerol -> CMP + Phosphatidylglycerophosphate in the cytosol. CDPdiacylglycerol:sn-glycerol-3-phosphate 3-phosphatidyltransferase (EC 2.7.8.5), no gene assigned.
- NADPH + H+ + Glycerone-phosphate -> NADP + Glycerol-3-phosphate in the cytosol. sn-Glycerol-3-phosphate:NADP+ 2-oxidoreductase (EC 1.1.1.261, 1.1.1.94), no gene assigned.
- CDP-diacylglycerol + Phosphatidylglycerol -> CMP + Cardiolipin in the cytosol. rxn06081 (EC 2.7.8.-), no gene assigned.
- 2 Phosphatidylglycerol <-> Glycerol + Cardiolipin in the cytosol. cardiolipin synthase (EC 2.7.8.-), no gene assigned.
- H2O + Phosphatidylethanolamine -> Carboxylic acid + H+ + L-1-Lysophosphatidylethanolamine in the cytosol. Phosphatidylethanolamine 1-acylhydrolase (EC 3.1.1.32), no gene assigned.

Subsystem: Glycerophospholipid metabolism